Chromatin organisation
Populus trichocarpa, MapMan bin assignment (PLAZA 5.0)

Identifier: 12
Child terms with annotated genes: Chromatin organisation > chromatin structure (81); Chromatin organisation > histone chaperone activities (36); Chromatin organisation > post-translational histone modification (230); Chromatin organisation > nucleosome remodeling (128); Chromatin organisation > DNA methylation (102); Chromatin organisation > organelle machinery (6)

Chromatin organisation > chromatin structure (81):
LOC112323895, LOC112326641, LOC112326872, LOC127905186, LOC127905806, LOC18094306, LOC18095228, LOC18095375, LOC18095880, LOC18096107, LOC18096145, LOC18097281, LOC18097592, LOC18098681, LOC18098846, LOC18099206, LOC18099209, LOC18099218, LOC18099399, LOC18099660, LOC18099681, LOC18099970, LOC18100499, LOC18101340, LOC18101345,
LOC18101346, LOC18101583, LOC18101997, LOC18103569, LOC18103817, LOC18105862, LOC18107070, LOC18107499, LOC18109775, LOC7454316, LOC7454400, LOC7455189, LOC7458004, LOC7458619, LOC7459008, LOC7460433, LOC7461582, LOC7462998, LOC7463471, LOC7465590, LOC7466789, LOC7467101, LOC7468455, LOC7469475, LOC7469786,
LOC7471570, LOC7471874, LOC7473316, LOC7474442, LOC7474614, LOC7477652, LOC7479991, LOC7480170, LOC7480176, LOC7480180, LOC7480462, LOC7481741, LOC7485626, LOC7488016, LOC7488973, LOC7488974, LOC7490669, LOC7492435, LOC7493256, LOC7494319, LOC7494705, LOC7495534, LOC7495538, LOC7495754, LOC7496045,
LOC7496853, LOC7497834, Potri.001G212200, Potri.002G143850, Potri.008G030600, Potri.010G214000

Chromatin organisation > histone chaperone activities (36):
Potri.003G036500, LOC18098490, LOC18107675, LOC7483434, LOC7484663, LOC18096751, Potri.005G005300, LOC18107679, LOC7467863, LOC18100926, LOC7470405, LOC18102183, LOC18096801, LOC7472609, Potri.003G040700, LOC7494244, LOC18097952, LOC7460979, LOC18105796, LOC18099430, LOC7482452, LOC18096468, LOC7472465, LOC7480483, LOC7495963,
LOC7473125, LOC7487360, LOC7476635, LOC7481463, Potri.004G128701, LOC7478879, LOC7478126, LOC7469389, LOC7465222, LOC18100383, LOC18100911

Chromatin organisation > post-translational histone modification (230):
LOC112323247, LOC112323303, LOC112323367, LOC127903894, LOC127904993, LOC127905506, LOC18094128, LOC18094794, LOC18094984, LOC18095308, LOC18095778, LOC18095896, LOC18097038, LOC18097043, LOC18097071, LOC18097327, LOC18097336, LOC18097993, LOC18098083, LOC18098185, LOC18098462, LOC18098562, LOC18098686, LOC18098976, LOC18098978,
LOC18099012, LOC18099200, LOC18099565, LOC18099600, LOC18099670, LOC18100075, LOC18100100, LOC18100497, LOC18100588, LOC18100651, LOC18101081, LOC18101163, LOC18101204, LOC18101464, LOC18101781, LOC18102272, LOC18102632, LOC18102757, LOC18102973, LOC18103053, LOC18103470, LOC18104007, LOC18104088, LOC18104094, LOC18104728,
LOC18104729, LOC18105004, LOC18105341, LOC18105693, LOC18106147, LOC18106178, LOC18106382, LOC18106779, LOC18106992, LOC18107017, LOC18107683, LOC18107985, LOC18109476, LOC18110919, LOC18110927, LOC7453610, LOC7453794, LOC7453893, LOC7454326, LOC7455428, LOC7455622, LOC7455693, LOC7455746, LOC7456090, LOC7456354,
LOC7456782, LOC7456903, LOC7457758, LOC7458450, LOC7458970, LOC7459206, LOC7459484, LOC7459955, LOC7460006, LOC7460704, LOC7460792, LOC7460853, LOC7460935, LOC7461395, LOC7461492, LOC7461733, LOC7461995, LOC7462031, LOC7462284, LOC7462292, LOC7462603, LOC7463023, LOC7463086, LOC7463422, LOC7463452,
LOC7463598, LOC7463732, LOC7464288, LOC7464302, LOC7464506, LOC7464531, LOC7464767, LOC7464894, LOC7465024, LOC7465177, LOC7465542, LOC7465596, LOC7465827, LOC7466074, LOC7466444, LOC7467231, LOC7467526, LOC7468088, LOC7468371, LOC7468404, LOC7468792, LOC7469070, LOC7469122, LOC7469389, LOC7469640,
LOC7469838, LOC7470015, LOC7470752, LOC7471536, LOC7471968, LOC7472754, LOC7473273, LOC7474161, LOC7474532, LOC7474933, LOC7474986, LOC7475098, LOC7475185, LOC7475199, LOC7475668, LOC7476249, LOC7476260, LOC7476390, LOC7476434, LOC7476667, LOC7476691, LOC7477121, LOC7478178, LOC7478417, LOC7478571,
LOC7479143, LOC7479161, LOC7479699, LOC7479746, LOC7479874, LOC7479891, LOC7479996, LOC7480178, LOC7480475, LOC7480905, LOC7481237, LOC7481403, LOC7481463, LOC7482332, LOC7482354, LOC7482375, LOC7482592, LOC7483086, LOC7483280, LOC7483776, LOC7484105, LOC7484447, LOC7484543, LOC7484726, LOC7485065,
LOC7485113, LOC7485742, LOC7486054, LOC7486369, LOC7486566, LOC7486749, LOC7487094, LOC7487099, LOC7487182, LOC7487236, LOC7487323, LOC7487676, LOC7488379, LOC7488961, LOC7489297, LOC7489421, LOC7489883, LOC7490325, LOC7490755, LOC7490792, LOC7491033, LOC7491038, LOC7491105, LOC7491446, LOC7491491,
LOC7492479, LOC7493532, LOC7493863, LOC7493903, LOC7493945, LOC7494151, LOC7494288, LOC7494328, LOC7494499, LOC7494936, LOC7495120, LOC7495172, LOC7495201, LOC7495326, LOC7496047, LOC7496395, LOC7496475, LOC7496695, LOC7496880, LOC7496997, LOC7497248, LOC7497594, LOC7497611, LOC7497744, LOC7497750,
Potri.002G122500, Potri.005G088101, Potri.007G057900, Potri.013G003600, Potri.014G074000

Chromatin organisation > nucleosome remodeling (128):
- LOC112323277 (vicilin-like seed storage protein At2g18540)
- LOC127904765 (uncharacterized LOC127904765)
- LOC127904849 (F-box protein At3g54460-like)
- LOC18093999 (protein CHROMATIN REMODELING 4)
- LOC18094618 (uncharacterized LOC18094618)
- LOC18094897 (protein PHOTOPERIOD-INDEPENDENT EARLY FLOWERING 1)
- LOC18095693 (SWR1 complex subunit 2)
- LOC18096212 (SWI/SNF complex subunit SWI3C)
- LOC18097317 (uncharacterized LOC18097317)
- LOC18097769 (uncharacterized LOC18097769)
- LOC18097791 (protein CHROMATIN REMODELING 25)
- LOC18097999 (DNA repair protein RAD5A)
- LOC18098000 (DDT domain-containing protein PTM)
- LOC18098083 (ruvB-like protein 1)
- LOC18098152 (uncharacterized LOC18098152)
- LOC18100100 (uncharacterized LOC18100100)
- LOC18100272 (AT-rich interactive domain-containing protein 4)
- LOC18101704 (chromatin structure-remodeling complex protein SYD)
- LOC18102713 (actin-related protein 5)
- LOC18103066 (homeobox-DDT domain protein RLT1)
- LOC18103751 (uncharacterized LOC18103751)
- LOC18105149 (probable helicase CHR10)
- LOC18105693 (actin-related protein 4)
- LOC18105727 (uncharacterized LOC18105727)
- LOC18105730 (uncharacterized LOC18105730)
- LOC18106772 (switch 2)
- LOC18106807 (homeobox-DDT domain protein RLT2)
- LOC18107230 (SWI/SNF complex component SNF12 homolog)
- LOC18107497 (transcriptional corepressor LEUNIG)
- LOC18108068 (GRF1-interacting factor 1)
- LOC18108340 (uncharacterized LOC18108340)
- LOC18109257 (ISWI chromatin-remodeling complex ATPase CHR11)
- LOC18109855 (putative SWI/SNF-related matrix-associated actin-dependent regulator of chromatin subfamily A member 3-like 1)
- LOC18109857 (putative SWI/SNF-related matrix-associated actin-dependent regulator of chromatin subfamily A member 3-like 1)
- LOC7453540 (protein CHROMATIN REMODELING 20)
- LOC7453610 (transcription initiation factor TFIID subunit 14b)
- LOC7454263 (ISWI chromatin-remodeling complex ATPase CHR11)
- LOC7454548 (SWI/SNF complex component SNF12 homolog)
- LOC7454707 (SWI/SNF complex component SNF12 homolog)
- LOC7455424 (uncharacterized LOC7455424)
- LOC7456341 (SWI/SNF complex subunit SWI3A)
- LOC7456382 (SWI/SNF complex subunit SWI3D)
- LOC7456789 (transcriptional corepressor LEUNIG)
- LOC7457668 (actin-related protein 8)
- LOC7457671 (actin-related protein 8)
- LOC7458410 (CHD3-type chromatin-remodeling factor PICKLE)
- LOC7458877 (uncharacterized LOC7458877)
- LOC7459201 (uncharacterized LOC7459201)
- LOC7459883 (actin-related protein 6)
- LOC7460404 (protein EIN6 ENHANCER)
- LOC7460463 (uncharacterized LOC7460463)
- LOC7460510 (transcriptional corepressor LEUNIG_HOMOLOG)
- LOC7460970 (SWI/SNF complex subunit SWI3C)
- LOC7461648 (protein CHROMATIN REMODELING 5)
- LOC7461980 (uncharacterized LOC7461980)
- LOC7462787 (F-box protein At3g54460)
- LOC7462954 (DDT domain-containing protein DDR4)
- LOC7463406 (DNA repair protein RAD16)
- LOC7464076 (putative SWI/SNF-related matrix-associated actin-dependent regulator of chromatin subfamily A member 3-like 1)
- LOC7464086 (putative SWI/SNF-related matrix-associated actin-dependent regulator of chromatin subfamily A member 3-like 1)
- LOC7464714 (SWR1 complex subunit 6)
- LOC7465401 (uncharacterized LOC7465401)
- LOC7465623 (uncharacterized LOC7465623)
- LOC7466860 (protein CHROMATIN REMODELING 24)
- LOC7467336 (actin-related protein 7)
- LOC7467391 (DDT domain-containing protein PTM)
- LOC7467397 (protein CHROMATIN REMODELING 5)
- LOC7467516 (armadillo repeat-containing protein LFR)
- LOC7468676 (CHD3-type chromatin-remodeling factor PICKLE)
- LOC7468792 (uncharacterized LOC7468792)
- LOC7469985 (SWI/SNF complex subunit SWI3D)
- LOC7470405 (WD-40 repeat-containing protein MSI3)
- LOC7471108 (uncharacterized LOC7471108)
- LOC7471138 (transcriptional corepressor LEUNIG_HOMOLOG)
- LOC7471160 (FHA domain-containing protein FHA2)
- LOC7471552 (DDT domain-containing protein DDR4)
- LOC7471744 (SWI/SNF complex subunit SWI3B)
- LOC7474225 (probable ATP-dependent DNA helicase CHR12)
- LOC7474571 (uncharacterized LOC7474571)
- LOC7474852 (DDT domain-containing protein DDR4)
- LOC7474893 (uncharacterized LOC7474893)
- LOC7474928 (DDT domain-containing protein PTM)
- LOC7475387 (chromatin structure-remodeling complex protein SYD)
- LOC7476373 (homeobox-DDT domain protein RLT1)
- LOC7476928 (protein CHROMATIN REMODELING 8)
- LOC7478135 (protein PHOTOPERIOD-INDEPENDENT EARLY FLOWERING 1)
- LOC7478515 (DDT domain-containing protein PTM)
- LOC7478571 (ruvB-like protein 1)
- LOC7478703 (uncharacterized LOC7478703)
- LOC7478896 (uncharacterized LOC7478896)
- LOC7479205 (protein CHROMATIN REMODELING 4)
- LOC7479660 (putative SWI/SNF-related matrix-associated actin-dependent regulator of chromatin subfamily A member 3-like 1)
- LOC7480075 (actin-related protein 7)
- LOC7480178 (transcription initiation factor TFIID subunit 14b)
- LOC7483454 (DDT domain-containing protein DDR4)
- LOC7483966 (chromatin-remodeling ATPase INO80)
- LOC7484334 (uncharacterized LOC7484334)
- LOC7485570 (helicase-like transcription factor CHR28)
- LOC7485641 (uncharacterized LOC7485641)
- LOC7487099 (actin-related protein 4)
- LOC7487100 (uncharacterized LOC7487100)
- LOC7487130 (uncharacterized LOC7487130)
- LOC7487688 (GRF1-interacting factor 1)
- LOC7487714 (protein CHROMATIN REMODELING 20-like)
- LOC7489124 (uncharacterized LOC7489124)
- LOC7490172 (protein CHROMATIN REMODELING 24)
- LOC7490525 (AT-rich interactive domain-containing protein 4)
- LOC7490807 (helicase-like transcription factor CHR28)
- LOC7491716 (homeobox-DDT domain protein RLT2)
- LOC7493206 (transcriptional corepressor LEUNIG_HOMOLOG)
- LOC7493684 (probable ATP-dependent DNA helicase CHR12)
- LOC7493853 (TATA-binding protein-associated factor BTAF1)
- LOC7494244 (WD-40 repeat-containing protein MSI2)
- LOC7494288 (transcription initiation factor TFIID subunit 14b)
- LOC7495201 (SWR1-complex protein 4)
- LOC7495746 (transcriptional corepressor LEUNIG)
- LOC7495776 (SWI/SNF complex component SNF12 homolog)
- LOC7496118 (chromatin-remodeling ATPase INO80)
- LOC7496488 (uncharacterized LOC7496488)
- LOC7496492 (chromatin structure-remodeling complex protein BSH)
- LOC7496657 (methyl-CpG-binding domain-containing protein 9)
- LOC7496980 (ATP-dependent helicase BRM)
- LOC7497210 (ATP-dependent helicase BRM)
- LOC7497758 (helicase-like transcription factor CHR28)
- Potri.010G099000
- Potri.019G060000
- Potri.019G060210
- Potri.019G060300

Chromatin organisation > DNA methylation (102):
LOC7462819, Potri.004G159000, LOC7486619, LOC7459888, LOC18096762, LOC7470967, LOC7453743, LOC18103289, LOC18096996, LOC7484429, LOC18099934, LOC7476804, Potri.003G188200, LOC7456356, LOC7457401, LOC7462951, LOC18094362, LOC18103888, LOC18099235, LOC7462822, LOC7473419, LOC112323251, LOC18105687, LOC18107853, LOC7488137,
LOC7484095, LOC7494923, LOC18094926, LOC18099224, LOC7491643, LOC7496528, LOC7475430, LOC7479830, LOC7456621, LOC112325062, LOC7466269, LOC7487866, LOC7457721, LOC7463012, LOC18107564, LOC7464274, LOC18102764, LOC7485138, LOC7494298, LOC7476692, LOC7489051, LOC7457754, LOC7464545, LOC18107038, Potri.010G083751,
Potri.015G117350, LOC18095968, LOC7487524, LOC7462098, Potri.010G183832, LOC7474551, LOC7455965, LOC7458812, LOC7486850, LOC18096522, LOC7487219, Potri.003G188000, LOC7462821, LOC7467198, LOC7470025, LOC18100071, LOC7461550, LOC7488117, LOC112325061, LOC7458138, LOC7472459, LOC18100792, LOC7479625, LOC18108769, LOC7468854,
LOC7463776, LOC7483612, LOC7473300, LOC7485704, LOC7478299, LOC7484099, LOC7482823, LOC7486072, Potri.001G192300, LOC7454581, Potri.003G187800, LOC18095040, LOC7463781, LOC7481200, LOC7498135, LOC7480162, LOC18102687, LOC7491763, LOC7480897, LOC18099790, LOC7483264, LOC7470578, LOC7495726, LOC18104036, LOC18095506,
LOC7473168, LOC18106927

Chromatin organisation > organelle machinery (6):
- LOC112328771 (uncharacterized LOC112328771)
- LOC18101336 (uncharacterized LOC18101336)
- LOC7465059 (zinc finger CCCH domain-containing protein 44)
- LOC7469615 (uncharacterized LOC7469615)
- LOC7482403 (upstream activation factor subunit spp27)
- LOC7494390 (uncharacterized LOC7494390)
